RNA polymerase - Shewanella loihica
KEGG pathway slo03020
Organism: Shewanella loihica (Prokaryotes > Bacteria > other Gammaproteobacteria > Shewanella)
The steps and any description are KEGG's general ones. This genome's genes are matched to them by orthology.
Class: Genetic Information Processing > Transcription

Genes:
- Shew_0151: DNA-directed RNA polymerase, beta subunit [K03043; EC 2.7.7.6]
- Shew_0152: DNA-directed RNA polymerase, beta' subunit [K03046; EC 2.7.7.6]
- Shew_0183: DNA-directed RNA polymerase, alpha subunit [K03040; EC 2.7.7.6]
- Shew_3498: DNA-directed RNA polymerase, omega subunit [K03060; EC 2.7.7.6]
